Triacylglycerol biosynthesis in Saitozyma podzolica

Class: Glycerolipid metabolism. Proteins placed by automatic annotation (unreviewed entries).

Member: diacylglycerol O-acyltransferase (EC 2.3.1.20). Genes: DGA1 (EHS25_000290, A0A427YVN6)
  an acyl-CoA + a 1,2-diacyl-sn-glycerol = a triacyl-sn-glycerol + CoA [RHEA:10868]
